Fatty acid biosynthesis in Fusarium tricinctum

Class: Lipid metabolism. Proteins placed by automatic annotation (unreviewed entries).

Member: very-long-chain (3R)-3-hydroxyacyl-CoA dehydratase (EC 4.2.1.134). Genes: BKA59DRAFT_558703 (A0A8K0RTZ6), BKA59DRAFT_492331 (A0A8K0WDC3)
  a very-long-chain (3R)-3-hydroxyacyl-CoA = a very-long-chain (2E)-enoyl-CoA + H2O [RHEA:45812]
Member: very-long-chain 3-oxoacyl-CoA reductase (EC 1.1.1.330). Genes: BKA59DRAFT_430275 (A0A8K0SDX8)
  a very-long-chain (3R)-3-hydroxyacyl-CoA + NADP(+) = a very-long-chain 3-oxoacyl-CoA + NADPH + H(+) [RHEA:48680]
